AGORA2 Butyrivibrio crossotus DSM 2876: Pyrimidine synthesis
Organism: Butyrivibrio crossotus DSM 2876
11 reactions and 16 genes.

1. Carbamoyl-Phosphate Synthase (Glutamine-Hydrolysing) (CBPS), EC 6.3.5.5
   2 ATP + L-glutamine + H2O + Bicarbonate → 2 ADP + Carbamoyl phosphate + L-glutamate + 2 H+ + phosphate  (cytosol)
   Genes: 511680.4.957_1.peg or 511680.4.958_4.peg

2. aspartate carbamoyltransferase (ASPCT), EC 2.1.3.2
   L-aspartate + Carbamoyl phosphate → N-Carbamoyl-L-aspartate + H+ + phosphate  (cytosol)
   Genes: 511680.4.1610_5.peg

3. Dihydroorotase (DHORTS), EC 3.5.2.3
   (S)-dihydroorotate + H2O ⇌ N-Carbamoyl-L-aspartate + H+  (cytosol)
   Genes: 511680.4.1010_6.peg

4. CTP Synthase (Glutamine) (CTPS2), EC 6.3.4.2
   ATP + L-glutamine + H2O + UTP → ADP + CTP + L-glutamate + 2 H+ + phosphate  (cytosol)
   Genes: 511680.4.1336_19.peg

5. (S)-Dihydroorotateoxygen oxidoreductase (DHORDi), EC 1.3.3.1
   (S)-dihydroorotate + O2 → Hydrogen peroxide + Orotate  (cytosol)
   Genes: 511680.4.peg.1007 and 511680.4.peg.1008

6. Orotidine-5-phosphate pyrophosphate phosphoribosyltransferase (OROTPT), EC 2.4.2.10
   Orotate + 5-Phospho-alpha-D-ribose 1-diphosphate → Orotidine 5-phosphate + Diphosphate  (cytosol)
   Genes: 511680.4.888_13.peg

7. Orotidine-5-Phosphate Decarboxylase (OMPDC), EC 4.1.1.23
   H+ + Orotidine 5-phosphate → CO2 + UMP  (cytosol)
   Genes: 511680.4.1009_14.peg

8. Uridine Kinase (ATP:Uridine) (URIK1), EC 2.7.1.213, 2.7.1.48
   ATP + Uridine → ADP + H+ + UMP  (cytosol)
   Genes: 511680.4.peg.1612

9. uridine kinase (GTP:Uridine) (URIK2), EC 2.7.1.48
   GTP + Uridine → GDP + H+ + UMP  (cytosol)
   Genes: 511680.4.peg.1612

10. uridine kinase (ITP:Uridine) (URIK3), EC 2.7.1.48
   ITP(3-) + Uridine → H+ + IDP(3-) + UMP  (cytosol)
   Genes: 511680.4.peg.1612

11. yUMP synthetase (YUMPS), EC 4.2.1.70
   alpha-D-Ribose 5-phosphate + uracil ⇌ H2O + Pseudouridine 5-phosphate  (cytosol)
   Genes: (511680.4.peg.1159 and 511680.4.peg.1469) or (511680.4.peg.137 and 511680.4.peg.141 and 511680.4.peg.1518) or (511680.4.peg.1469 and 511680.4.peg.2010)

Genes: 511680.4.1610_5.peg, 511680.4.957_1.peg, 511680.4.958_4.peg, 511680.4.1336_19.peg, 511680.4.peg.1007, 511680.4.peg.1008, 511680.4.1010_6.peg, 511680.4.1009_14.peg, 511680.4.888_13.peg, 511680.4.peg.1612, 511680.4.peg.1159, 511680.4.peg.1469, 511680.4.peg.137, 511680.4.peg.141, 511680.4.peg.1518, 511680.4.peg.2010